Glutathione metabolism in Noviherbaspirillum autotrophicum

Class: Sulfur metabolism. Proteins placed by automatic annotation (unreviewed entries).

Member: gamma-glutamyltransferase (EC 2.3.2.2); glutathione gamma-glutamate hydrolase (EC 3.4.19.13). Genes: TSA66_06015 (A0A0C2BKG9)
  an N-terminal (5-L-glutamyl)-[peptide] + an alpha-amino acid = 5-L-glutamyl amino acid + an N-terminal L-alpha-aminoacyl-[peptide] [RHEA:23904]
  glutathione + H2O = L-cysteinylglycine + L-glutamate [RHEA:28807]
  an S-substituted glutathione + H2O = an S-substituted L-cysteinylglycine + L-glutamate [RHEA:59468]
